Organism: Cicer arietinum
Source: PlantRegMap
Method: promoter scan with the factor's binding motif, no further support

Genes with the motif in their promoter (1330):
LOC101512209, LOC101496973, LOC101495165, LOC101497999, LOC101502411, LOC101506439, LOC101494321, LOC101501151, LOC101499222, LOC105851868, LOC101510098, LOC101504733, LOC105851786, LOC101489166, LOC101491452, LOC101514319, LOC101504655, LOC101490218, LOC101508536, LOC101499708, LOC101498627, LOC101491493, LOC101507847, LOC101503392, LOC101493025,
LOC101512320, LOC101515639, LOC101497873, LOC101512051, LOC101500863, LOC101503494, LOC101496802, LOC101496111, LOC101512146, LOC101500741, LOC105852130, LOC101503038, LOC105851835, LOC101503228, LOC101489999, LOC101498354, LOC101498215, TRNAM-CAU, LOC101505812, LOC101494805, LOC105852225, LOC101511971, LOC101502673, LOC101490155, LOC101489156,
LOC101506303, LOC101506758, LOC101513241, LOC101494673, LOC101507512, LOC101510185, LOC101503217, LOC101510739, LOC101508741, LOC101508784, LOC105852882, LOC101500054, LOC101496623, LOC101514902, LOC101508908, LOC101493351, LOC101490315, LOC101509531, LOC101496779, LOC101505455, LOC101506069, LOC105853117, LOC101497250, LOC101498003, LOC101497574,
LOC105852659, LOC101513086, LOC101491830, TRNAV-AAC, LOC101509523, UGT78K4, LOC101509648, LOC101504104, LOC101509084, LOC101500091, LOC101501918, LOC101490844, LOC105852066, LOC101496713, LOC101505949, LOC101508484, LOC101488656, LOC101496329, LOC101488223, LOC101493807, LOC101488678, LOC101499942, LOC101490069, LOC101505686, LOC101505053,
LOC101488983, LOC101492071, LOC101513992, LOC101511644, LOC105852393, LOC101513463, LOC101499768, LOC105853122, LOC101509005, LOC101509115, LOC101512835, LOC101503051, LOC101501500, LOC101502504, LOC101509327, LOC101513115, LOC101499317, LOC101490987, LOC101491363, LOC101490691, LOC101503472, LOC101496256, LOC101511581, LOC101501467, LOC101492789,
LOC101493609, TRNAL-AAG, LOC101498748, LOC101496142, LOC105851885, LOC101502925, LOC101489476, LOC101501589, LOC101501738, LOC101510624, LOC101511389, LOC101493059, LOC101490221, LOC101503251, LOC101488331, LOC101500698, LOC101489023, LOC101508788, LOC101500376, LOC101503025, LOC101510229, LOC101492195, LOC105851440, LOC101512901, LOC101501237,
LOC101498591, LOC101494284, LOC101496570, LOC101506298, LOC101515585, LOC101505200, LOC101494605, LOC105851129, LOC101512710, LOC101504511, LOC101505679, LOC101499398, LOC101500873, LOC101505942, LOC101488761, LOC101501164, LOC101503016, LOC101500049, LOC101500735, LOC101492358, LOC101497986, LOC101492001, LOC101490387, LOC101488999, LOC101506735,
LOC101513987, LOC101509874, LOC101506429, LOC101512829, LOC101507499, LOC101513887, LOC101498407, LOC101498512, LOC101513235, LOC101513509, LOC101500008, LOC101493478, LOC101514785, LOC101496164, LOC105852226, LOC101505313, LOC101495208, rpoC2, LOC101509855, LOC101514710, LOC101502107, LOC101496982, LOC101492171, LOC101514670, LOC101508057,
LOC101515205, LOC101511323, LOC101494070, LOC105851317, LOC101488933, LOC101499921, LOC101512082, LOC101502289, LOC101504569, LOC101502616, LOC101496821, LOC101506635, LOC101499157, LOC101500339, LOC101512517, LOC101512157, LOC101507073, LOC101506476, LOC101508787, LOC101505835, LOC105852082, LOC101491439, LOC101513850, LOC101505984, LOC101502940,
LOC101509417, LOC101505044, LOC101489971, LOC101493062, LOC105851627, LOC101494260, LOC101498281, LOC105853058, LOC101503416, LOC101510186, LOC101491114, LOC101502741, LOC101502659, LOC101502230, LOC105852466, LOC101493293, LOC101501881, LOC101501311, LOC105852132, LOC101491268, LOC101509199, LOC101499488, LOC101490191, LOC101489345, LOC101495682,
LOC101502303, LOC101491028, LOC101499182, LOC101513299, LOC101494342, LOC105852933, LOC101505901, LOC101511946, LOC101504402, LOC101494961, LOC101491848, LOC101502370, LOC101508637, LOC101507027, LOC101507283, LOC101497040, LOC101492469, LOC105851684, LOC101506885, LOC101514445, LOC105852928, UGT92A6, LOC101505279, LOC101510249, LOC101495872,
LOC101503349, LOC101506263, LOC101510011, LOC101506986, LOC105851886, TRNAQ-UUG, LOC101492275, LOC105852382, LOC101506510, LOC101500384, LOC101513309, LOC101491107, LOC101496261, LOC101507313, LOC105851609, LOC101508181, LOC101505770, LOC101489043, LOC101510173, LOC101492056, LOC101509411, LOC101508215, LOC105851530, LOC101503201, LOC101488582,
LOC101508721, LOC101495575, LOC101515769, LOC101505961, LOC101500293, LOC105851061, LOC101502263, LOC101489824, LOC101495195, LOC101505986, LOC101505897, LOC101509906, LOC101492043, LOC101502522, LOC105852528, LOC101507589, LOC101497809, LOC101508507, LOC101504739, LOC101504682, LOC101496215, LOC101506543, LOC101509880, LOC101512025, LOC101503947,
LOC101499976, LOC101499671, LOC101495078, LOC101499353, LOC101512764, LOC101501327, LOC101494561, LOC101495590, LOC101503818, LOC101508269, LOC101491010, LOC101502457, LOC101490966, LOC101515243, LOC101489512, LOC105851764, LOC101515595, LOC101505500, LOC101489968, LOC101508643, LOC101505866, LOC101501111, LOC101502270, LOC101497406, LOC101491951,
LOC101514202, LOC101507064, LOC101499698, LOC101509734, LOC101490216, LOC101499798, LOC101508169, LOC105851303, LOC101513793, LOC105853008, LOC101494722, LOC101497664, LOC101507277, LOC101515700, LOC101500877, LOC101502813, LOC101499464, LOC101492804, LOC101507077, LOC101489922, LOC101495631, LOC105851914, LOC101490824, LOC101498690, LOC101500813,
LOC101507126, LOC101511268, LOC101514800, LOC101495755, LOC101491236, LOC101492494, LOC105851708, LOC101494341, LOC101515587, LOC101501159, LOC101507534, LOC105851521, LOC101497291, LOC101490232, LOC101500885, LOC105852160, LOC101511370, LOC101511681, LOC101497811, LOC101494931, LOC105852365, LOC101490953, LOC101514639, TRNAK-UUU, LOC101505985,
LOC101511641, LOC101494002, LOC101506420, LOC101515359, LOC101508548, LOC105852280, LOC101510316, LOC101498888, LOC101491570, LOC101513855, LOC101506099, LOC101497337, LOC101501066, TRNAG-GCC, LOC101502910, LOC105852731, LOC101491661, LOC101514612, LOC101493158, LOC101492430, LOC101511784, LOC101511067, LOC101509892, LOC101502961, LOC101506800,
LOC105852144, LOC101499611, LOC101488784, LOC101495395, LOC101506955, LOC101495353, LOC101513930, LOC101503739, LOC101496065, LOC101491429, TRNAE-CUC, LOC101490353, LOC101494083, LOC101504896, LOC101501834, LOC101505534, LOC101490544, LOC101503785, LOC101494385, LOC101507253, LOC101505992, LOC101490690, LOC101491246, LOC101506347, LOC101499787,
LOC101507790, LOC101494016, LOC101514152, LOC101504377, LOC101495383, LOC101489672, LOC101508316, LOC101495331, LOC101496316, LOC101498440, LOC101495871, LOC101507003, LOC101515541, LOC101501135, LOC101490030, LOC101502351, LOC101505104, LOC101494115, LOC101506228, LOC101510386, LOC101499886, LOC101488793, LOC101502279, LOC101499690, LOC101508703,
LOC101494328, LOC101502048, LOC101495812, LOC101504920, LOC101507297, LOC101494823, LOC101500044, LOC101489991, LOC101506365, UGT92G3, LOC101512127, LOC101511987, LOC101507882, LOC101495188, LOC101508842, LOC101513851, LOC101506275, LOC101496441, LOC101509129, LOC101499248, LOC101488226, LOC101514018, LOC101510511, LOC101488752, LOC101502578,
LOC101512199, LOC101494487, LOC101500385, LOC101492618, LOC101490530, LOC105852333, LOC101493724, LOC105853077, LOC101508142, LOC101490567, LOC101509330, LOC101499094, LOC101502689, LOC101509332, LOC101493040, LOC101511670, LOC101500419, LOC101499776, LOC101491590, LOC101496471, LOC101510282, LOC101495564, LOC101500790, LOC101500599, LOC101501030,
LOC101501008, LOC101498756, LOC101504895, LOC101511374, LOC101512335, LOC101507794, LOC101492414, LOC101509138, LOC101492156, LOC101507843, LOC101492036, LOC101505553, LOC101500105, LOC101494162, LOC101506322, LOC101498457, LOC101507398, LOC101501573, LOC101500378, LOC101507759, LOC101497532, LOC101512072, LOC101504562, LOC105851044, LOC101497892,
LOC101495222, LOC101489736, LOC101510736, LOC105852330, LOC101497633, LOC101498697, LOC101515521, LOC105852345, LOC101513169, LOC101504011, LOC101501430, LOC105853005, LOC101491442, LOC101503717, LOC101505154, LOC101511529, LOC101508097, LOC101504210, LOC101501808, LOC101499595, LOC101494894, LOC101506477, LOC101493550, LOC101496493, LOC101500747,
LOC101488461, LOC101494479, LOC105852078, LOC101511459, LOC101511373, LOC101495000, LOC101498780, LOC101506150, LOC101511882, LOC101512043, LOC101515654, LOC101514941, LOC101494175, LOC101496021, LOC101515026, LOC101489437, LOC101502594, LOC101509241, LOC101501533, LOC101509298, LOC101510861, LOC101498670, LOC101495271, LOC101503709, LOC101494040,
LOC101491688, LOC101512198, LOC101490217, LOC101490563, LOC101515366, LOC101491772, LOC101495390, LOC101489507, LOC101494753, LOC101513081, LOC101507803, LOC101488774, LOC105851916, LOC101495137, LOC101499209, LOC101489861, LOC101513407, LOC101496537, LOC105852616, LOC101493981, LOC101515323, LOC105851612, TRNAV-CAC, LOC101503998, LOC101493531,
LOC101488954, LOC101489403, LOC101500697, LOC101513477, LOC101497526, LOC101494003, LOC101499315, LOC101493741, LOC101498945, LOC101511887, LOC101513720, LOC101499904, LOC101494488, LOC101504755, LOC105852143, LOC101507134, LOC101508497, LOC101503302, LOC101497930, LOC101514996, LOC101507100, LOC105853113, LOC101509834, LOC101512021, LOC101499152,
LOC101509217, LOC101498408, LOC105853053, LOC101488383, LOC101503801, LOC101506803, LOC101502467, LOC101499070, LOC101490803, LOC101502767, LOC101514643, LOC101513639, LOC101500276, LOC101495728, LOC101503212, LOC101498629, LOC101496688, LOC101491750, LOC101509745, LOC101505156, LOC105851529, LOC101496127, LOC101509128, LOC101505817, LOC101505870,
LOC101490015, LOC101504882, LOC101511600, LOC101500234, LOC101504898, LOC101509602, LOC101512987, LOC101494789, LOC101492722, LOC101488349, LOC105851622, LOC101514083, LOC101511793, LOC101494204, LOC101502881, LOC101496606, LOC101514427, LOC101510320, LOC105851256, LOC105852075, LOC101512102, LOC101508805, LOC101492220, LOC101509913, LOC101509942,
LOC101504935, LOC101514850, LOC101515399, LOC101511889, LOC101510264, LOC101506305, LOC101492121, LOC101511154, LOC101495225, LOC101512229, LOC101489812, LOC105852745, LOC101510107, LOC105852785, LOC101496167, LOC101513423, LOC101489988, LOC101497802, LOC101496829, LOC101513682, LOC101499849, LOC101495004, LOC101501456, LOC101513860, LOC101501519,
LOC101512703, LOC101488500, LOC101499143, LOC101508971, LOC101515125, LOC101490652, LOC101491376, LOC101513306, LOC101490110, LOC101491324, LOC105852940, LOC101505344, LOC101512345, LOC101512282, LOC101492847, LOC101503351, LOC105852099, LOC101508124, LOC101497046, LOC101491435, LOC101508994, LOC101492265, LOC101503928, LOC101504985, LOC101512993,
LOC101512645, LOC101501552, LOC101513592, LOC101513752, LOC101498224, LOC101497935, LOC101502887, LOC101495145, LOC101495525, LOC105852469, LOC101495496, LOC101491334, LOC105853012, LOC101499821, LOC101493619, LOC105853013, LOC101501870, LOC101495923, LOC101501929, LOC101492273, LOC101510278, LOC101497420, LOC101493729, LOC101511429, LOC101507199,
LOC101496439, LOC101492801, LOC105852634, LOC101495803, LOC105852635, LOC105852301, LOC105852142, LOC101494250, LOC101504939, LOC101506068, TRNAE-UUC, LOC101500922, LOC101504970, LOC101498507, LOC101498128, LOC101499167, LOC101508138, LOC101505756, LOC101499046, LOC101508089, LOC101493143, LOC105852566, LOC101497861, LOC101507115, LOC101498186,
LOC101494092, LOC101512756, LOC101512474, LOC101513341, LOC101497734, LOC101497445, LOC101501540, LOC101506433, LOC105851929, LOC101489651, LOC101489414, LOC101492497, LOC101497320, LOC101508723, LOC101499320, LOC101490703, LOC101513808, LOC101514381, LOC101492399, LOC101495277, LOC101507872, LOC101495918, LOC101510066, LOC101515529, LOC101492747,
LOC101493612, LOC101488905, LOC105852536, LOC105851624, LOC101496025, TRNAI-UAU, LOC101515191, LOC101493705, LOC105851360, LOC101493154, LOC101495903, LOC101511778, LOC101497835, LOC101495536, LOC101504540, LOC101514263, LOC101511153, LOC105851962, LOC101501054, LOC101488841, LOC101502153, LOC101506509, LOC101492814, LOC101507733, LOC101491339,
LOC101496677, LOC101489527, LOC101504792, LOC105852056, LOC101491533, LOC101492301, LOC101501427, LOC101509497, LOC101490158, LOC101503642, LOC101511232, LOC101513450, LOC101501420, LOC101496048, LOC101488596, LOC101497967, LOC101496378, LOC101492821, LOC101497389, LOC101506021, LOC101494432, LOC101498632, LOC101500985, LOC105852016, LOC101512455,
LOC101513743, LOC101508447, LOC101494143, LOC101492146, LOC101507422, LOC101508328, LOC101496755, LOC101502900, LOC101514644, LOC101497397, LOC105853100, LOC101492498, LOC101491495, LOC101491965, LOC101490910, LOC101496355, LOC101499654, LOC101514688, LOC101489887, LOC101491396, UGT85H6, LOC105851341, LOC101498072, LOC101496625, LOC101510948,
LOC101513500, LOC101503076, LOC101504254, LOC101512024, LOC101512381, LOC101511663, LOC101503688, LOC101509476, LOC105852719, LOC101491756, LOC101496627, LOC101496989, LOC101512659, LOC101495832, LOC101495730, LOC105852574, LOC101499327, LOC101497533, LOC101493840, LOC101503415, LOC101492926, LOC101506488, LOC105851714, LOC105852819, LOC101506932,
LOC101501125, LOC105851701, LOC101494985, LOC101514816, LOC101505565, LOC101506995, LOC101494207, LOC101502039, LOC101509092, LOC101489994, LOC101494098, LOC101506006, LOC101513317, LOC101512432, LOC101497785, LOC105852404, LOC101492536, LOC101498691, LOC101507063, LOC101505847, LOC101500884, LOC101505965, TRNAH-GUG, LOC101507430, LOC101492528,
LOC101497241, LOC101503188, LOC101499694, LOC101514494, LOC105853133, LOC105853014, LOC101505064, LOC101509335, LOC101503118, LOC101498437, LOC101501370, LOC105852781, LOC101495700, LOC101493276, LOC101490611, LOC101492084, LOC101490112, LOC101513289, LOC101494945, LOC101510227, LOC101491904, LOC101500831, LOC101497758, LOC101497658, LOC101499714,
LOC101500167, LOC105852473, LOC101505454, LOC101506352, LOC101493947, LOC101493155, LOC105852331, LOC101508478, LOC101504596, LOC101501868, LOC101509000, LOC101508527, LOC101509143, LOC101499103, LOC101510510, LOC101512382, LOC101497895, LOC101508027, LOC101494659, LOC101488896, LOC101492004, LOC101512227, LOC101505063, LOC101493929, LOC101505049,
LOC101492928, LOC101509723, LOC101501699, LOC105851188, LOC101489428, LOC105851641, LOC101506353, LOC101508761, LOC101495960, LOC101492452, TRNAN-GUU, LOC101497693, LOC101500625, LOC101494015, LOC101489556, LOC101514003, LOC101496409, LOC101501630, LOC101504821, LOC101496643, LOC101492797, LOC101509925, LOC101495869, LOC101506172, LOC101507962,
LOC101513473, LOC101491624, LOC101492353, LOC101492575, LOC101494127, LOC105852798, LOC101496780, LOC101502085, LOC105852584, LOC101508304, LOC101489691, LOC101501758, LOC101494142, LOC101497882, LOC101509211, LOC101507525, LOC101511084, LOC101494450, LOC101493200, LOC101506176, LOC101511754, LOC101504303, LOC101509361, LOC101512909, LOC101514465,
LOC101492778, LOC101495557, LOC101511885, LOC101488653, LOC101489098, LOC101507445, LOC101511211, LOC101497569, LOC101490959, LOC101491822, LOC101512883, LOC101514325, LOC101500306, LOC101509983, LOC101494467, LOC101510958, LOC101508451, TRNAF-GAA, LOC101503493, LOC101500590, LOC101491432, LOC101505813, LOC101494325, LOC101508414, LOC101511846,
LOC105852845, LOC101501480, LOC101498448, LOC101510496, LOC101493462, LOC101507666, LOC101506149, LOC101497580, LOC101506060, LOC101493066, LOC101490960, LOC105852952, LOC101510259, LOC101498464, LOC101495482, LOC101488844, LOC101502890, LOC101506092, LOC105851716, LOC101495149, LOC101511001, LOC101493151, LOC101500565, LOC101503792, LOC101496010,
LOC105853039, LOC101501143, LOC101491947, LOC101488776, LOC101505954, LOC101507628, LOC101493902, LOC105852805, LOC101489956, LOC101490028, LOC101490073, LOC101504857, LOC101502661, LOC101493517, LOC101505013, LOC101493060, LOC101513577, LOC101494456, LOC101503806, LOC105852506, LOC101490330, LOC101512431, LOC101503088, LOC101499277, LOC101506219,
LOC101494968, LOC105851519, LOC101499258, LOC105851592, LOC101509117, LOC101511737, LOC101507819, LOC101496432, LOC101505865, LOC101493529, LOC101494243, LOC101503386, LOC101511306, LOC101498485, LOC101503156, LOC101514882, LOC101494159, LOC101503865, LOC101513065, LOC101515709, LOC101511025, LOC101504527, LOC101508306, LOC101493299, LOC101509380,
LOC101506448, LOC101512163, LOC101489068, LOC101500880, LOC101514240, LOC101513033, LOC101512392, LOC101503249, LOC101492208, LOC105851691, LOC101497232, LOC105852951, LOC101493387, LOC101493695, LOC105852219, LOC101496139, LOC101491730, LOC101501668, LOC101505260, LOC101505038, LOC101491725, LOC101501418, LOC101493141, LOC101506362, LOC101503610,
LOC101488539, LOC101505629, LOC101489316, LOC101510136, LOC101513866, LOC101493862, LOC101488489, LOC101502245, LOC101508032, LOC101501749, LOC101515364, LOC101499195, LOC101511090, LOC105852995, LOC101506277, LOC101506640, LOC101513361, LOC101505941, LOC105851711, LOC101495649, LOC101495577, LOC101497514, LOC101499489, LOC101490478, LOC101506929,
LOC101489330, LOC101489649, LOC101488255, LOC101511447, LOC101493684, LOC101494749, LOC101512334, LOC101494596, LOC101509951, LOC101500980, LOC101496282, LOC101510525, LOC101505314, LOC101512941, LOC105853118, LOC101489973, LOC101510805, LOC101499314, LOC101514175, LOC101502194, LOC101507765, LOC101491063, LOC101493084, LOC101492941, LOC101505079,
LOC101505356, LOC101501267, LOC101511433, LOC101512484, LOC101498793, LOC101491870, LOC101500211, LOC101514678, LOC105852621, LOC101499493, LOC101495471, LOC101489891, LOC101514611, LOC101502122, LOC101492044, LOC101498510, LOC101494565, LOC101504295, LOC105852558, LOC101505945, LOC101514118, LOC101497181, LOC101499765, LOC101510772, LOC101506009,
LOC101492520, LOC101508351, LOC101488854, UGT79B24, LOC105851752, LOC101495007, LOC101514846, LOC101491285, LOC101510437, LOC101510183, LOC101506401, LOC101510817, LOC101500993, LOC101513183, LOC101499367, LOC101510963, LOC101493153, LOC101496987, LOC101512720, LOC105852525, LOC101514352, LOC101512359, LOC101504196, LOC101490658, LOC101490653,
LOC101507184, LOC105851748, LOC101500594, LOC101514255, LOC101510341, LOC101496942, LOC101507529, LOC105852327, LOC101507920, LOC101513242, LOC101503847, LOC101499602, LOC101496560, LOC101513569, LOC101500290, LOC101507629, LOC101500472, LOC101508471, LOC101508349, LOC105851403, LOC101505785, LOC101488566, LOC101504993, LOC101497747, LOC101513917,
LOC101492864, LOC105851253, LOC101510939, LOC101497509, LOC101502501, LOC101488640, LOC101503286, LOC105851831, LOC101503222, LOC101501212, LOC101496327, LOC105852468, LOC101513109, LOC101514093, LOC101496716, LOC101495212, LOC105852479, LOC101504641, LOC101499374, LOC105853126, LOC101509972, LOC101506851, LOC101513839, LOC101509783, LOC101506900,
LOC101498816, LOC101514270, LOC101509179, LOC101503284, LOC101503819

Regulon: LOC101502117 targets
Product: transcription factor MYB61
